Protein translocation > nucleus > nucleocytoplasmic transport > nuclear transport receptor activities > import karyopherin (KA120)
Marchantia polymorpha, MapMan bin assignment (MapMan store resource 538)

Identifier: 23.5.2.1.6
Parent bin: Protein translocation > nucleus > nucleocytoplasmic transport > nuclear transport receptor activities

Genes assigned to this bin (1):
- mapoly0056s0005
